Organism: Oryza sativa Kitaake
Source: MapMan bin assignment (PLAZA 5.0)

Sensing and signalling (6):
OsKitaake01g257200, OsKitaake03g255000, OsKitaake06g226100, OsKitaake12g193100, OsKitaake03g422700, OsKitaake05g274700

MapMan bin: External stimuli response > carbon dioxide
Identifier: 26.2
Parent bin: External stimuli response
Child terms with annotated genes: External stimuli response > carbon dioxide > sensing and signalling (6)
